A KEGG organism pathway
Organism: Pseudoalteromonas viridis (Prokaryotes > Bacteria > other Gammaproteobacteria > Pseudoalteromonas)
Genes are placed on KEGG's reference pathway by orthology. The organism may not use every step.

Reaction sequence 1
1. Pyruvate => (S)-2-Acetolactate. (S)-2-Acetolactate + CO2 <=> 2 Pyruvate (R00226, EC 2.2.1.6). Catalysed by acetolactate synthase I/II/III large subunit: J5X90_03955, J5X90_20160; acetolactate synthase I/III small subunit: ilvN (J5X90_20165); acetolactate synthase II small subunit: ilvM (J5X90_03950).
2. (S)-2-Acetolactate <=> 3-Hydroxy-3-methyl-2-oxobutanoic acid (R05071, EC 1.1.1.86). Catalysed by ketol-acid reductoisomerase: ilvC (J5X90_17485).
3. 3-Hydroxy-3-methyl-2-oxobutanoic acid <=> (R)-2,3-Dihydroxy-3-methylbutanoate. (R)-2,3-Dihydroxy-3-methylbutanoate + NADP+ <=> 3-Hydroxy-3-methyl-2-oxobutanoic acid + NADPH + H+ (R04440, EC 1.1.1.86). Catalysed by ketol-acid reductoisomerase: ilvC.
- Alternative to steps 2-3: (S)-2-Acetolactate => (R)-2,3-Dihydroxy-3-methylbutanoate. (R)-2,3-Dihydroxy-3-methylbutanoate + NADP+ <=> (S)-2-Acetolactate + NADPH + H+ (R04439, EC 1.1.1.86). Catalysed by ketol-acid reductoisomerase: ilvC.
4. (R)-2,3-Dihydroxy-3-methylbutanoate => 3-Methyl-2-oxobutanoic acid. (R)-2,3-Dihydroxy-3-methylbutanoate <=> 3-Methyl-2-oxobutanoic acid + H2O (R04441, EC 4.2.1.9). Catalysed by dihydroxy-acid dehydratase: ilvD (J5X90_03940).
5. 3-Methyl-2-oxobutanoic acid => L-Valine. L-Valine + 2-Oxoglutarate <=> 3-Methyl-2-oxobutanoic acid + L-Glutamate (R01214, EC 2.6.1.42). Catalysed by branched-chain amino acid aminotransferase: J5X90_03945, J5X90_06440.
6. New starting compound: 2-Oxobutanoate => (S)-2-Aceto-2-hydroxybutanoate. Pyruvate + 2-Oxobutanoate <=> (S)-2-Aceto-2-hydroxybutanoate + CO2 (R08648, EC 2.2.1.6). Catalysed by acetolactate synthase I/II/III large subunit: J5X90_03955, J5X90_20160; acetolactate synthase I/III small subunit: ilvN; acetolactate synthase II small subunit: ilvM.
7. (S)-2-Aceto-2-hydroxybutanoate <=> (R)-3-Hydroxy-3-methyl-2-oxopentanoate (R05069, EC 1.1.1.86). Catalysed by ketol-acid reductoisomerase: ilvC.
8. (R)-3-Hydroxy-3-methyl-2-oxopentanoate <=> (R)-2,3-Dihydroxy-3-methylpentanoate. (R)-2,3-Dihydroxy-3-methylpentanoate + NADP+ <=> (R)-3-Hydroxy-3-methyl-2-oxopentanoate + NADPH + H+ (R05068, EC 1.1.1.86). Catalysed by ketol-acid reductoisomerase: ilvC.
9. (R)-2,3-Dihydroxy-3-methylpentanoate => (S)-3-Methyl-2-oxopentanoic acid. (R)-2,3-Dihydroxy-3-methylpentanoate <=> (S)-3-Methyl-2-oxopentanoic acid + H2O (R05070, EC 4.2.1.9). Catalysed by dihydroxy-acid dehydratase: ilvD.
10. (S)-3-Methyl-2-oxopentanoic acid => L-Isoleucine. L-Isoleucine + 2-Oxoglutarate <=> (S)-3-Methyl-2-oxopentanoic acid + L-Glutamate (R02199, EC 2.6.1.42). Catalysed by branched-chain amino acid aminotransferase: J5X90_03945, J5X90_06440.

Reaction sequence 2
1. 3-Methyl-2-oxobutanoic acid + Acetyl-CoA => alpha-Isopropylmalate. alpha-Isopropylmalate + CoA <=> Acetyl-CoA + 3-Methyl-2-oxobutanoic acid + H2O (R01213, EC 2.3.3.13). Catalysed by 2-isopropylmalate synthase: leuA (J5X90_04245).
2. alpha-Isopropylmalate <=> (2R,3S)-3-Isopropylmalate. alpha-Isopropylmalate <=> 2-Isopropylmaleate + H2O (R03968, EC 4.2.1.33). Catalysed by 3-isopropylmalate/(R)-2-methylmalate dehydratase large subunit: leuC (J5X90_04235); 3-isopropylmalate/(R)-2-methylmalate dehydratase small subunit: leuD (J5X90_04230). Then: (2R,3S)-3-Isopropylmalate <=> 2-Isopropylmaleate + H2O (R04001, EC 4.2.1.33). Catalysed by 3-isopropylmalate/(R)-2-methylmalate dehydratase large subunit: leuC; 3-isopropylmalate/(R)-2-methylmalate dehydratase small subunit: leuD.
3. (2R,3S)-3-Isopropylmalate => 4-Methyl-2-oxopentanoate. (2R,3S)-3-Isopropylmalate + NAD+ <=> (2S)-2-Isopropyl-3-oxosuccinate + NADH + H+ (R04426, EC 1.1.1.85). Catalysed by 3-isopropylmalate dehydrogenase: leuB (J5X90_04240). Then: 4-Methyl-2-oxopentanoate + CO2 <=> (2S)-2-Isopropyl-3-oxosuccinate (R01652). Non-enzymatic.

Reaction sequence 3 (genes listed for only part of it)
1. Pyruvate => (R)-2-Methylmalate. Reaction R07399. No gene is listed for this step.
2. (R)-2-Methylmalate => 2-Methylmaleate. (R)-2-Methylmalate <=> 2-Methylmaleate + H2O (R03896, EC 4.2.1.35). Catalysed by 3-isopropylmalate/(R)-2-methylmalate dehydratase large subunit: leuC; 3-isopropylmalate/(R)-2-methylmalate dehydratase small subunit: leuD.
3. 2-Methylmaleate => D-erythro-3-Methylmalate. 2-Methylmaleate + H2O <=> D-erythro-3-Methylmalate (R03898, EC 4.2.1.35). Catalysed by 3-isopropylmalate/(R)-2-methylmalate dehydratase large subunit: leuC; 3-isopropylmalate/(R)-2-methylmalate dehydratase small subunit: leuD.
4. D-erythro-3-Methylmalate => 2-Oxobutanoate. 2-Oxobutanoate + CO2 + NADH + H+ <=> D-erythro-3-Methylmalate + NAD+ (R00994, EC 1.1.1.85). Catalysed by 3-isopropylmalate dehydrogenase: leuB.

Further reactions
- L-Threonine => 2-Oxobutanoate. L-Threonine <=> 2-Oxobutanoate + Ammonia (R00996, EC 4.3.1.19). Catalysed by threonine dehydratase: ilvA (J5X90_03935).
- 3-Methyl-2-oxobutanoic acid <=> L-Valine. L-Valine + Pyruvate <=> 3-Methyl-2-oxobutanoic acid + L-Alanine (R01215, EC 2.6.1.66). Catalysed by alanine-synthesizing transaminase: J5X90_16400.
- 3-Methyl-2-oxobutanoic acid => L-Valine. L-Valine + H2O + NAD+ <=> 3-Methyl-2-oxobutanoic acid + Ammonia + NADH + H+ (R01434, EC 1.4.1.9). Catalysed by leucine dehydrogenase: J5X90_16745.
- (S)-3-Methyl-2-oxopentanoic acid => L-Isoleucine. L-Isoleucine + NAD+ + H2O <=> (S)-3-Methyl-2-oxopentanoic acid + Ammonia + NADH + H+ (R02196, EC 1.4.1.9). Catalysed by leucine dehydrogenase: J5X90_16745.
- L-Leucine <=> 4-Methyl-2-oxopentanoate. L-Leucine + H2O + NAD+ <=> 4-Methyl-2-oxopentanoate + Ammonia + NADH + H+ (R01088, EC 1.4.1.9). Catalysed by leucine dehydrogenase: J5X90_16745.
- L-Leucine <=> 4-Methyl-2-oxopentanoate. L-Leucine + 2-Oxoglutarate <=> 4-Methyl-2-oxopentanoate + L-Glutamate (R01090, EC 2.6.1.42). Catalysed by branched-chain amino acid aminotransferase: J5X90_03945, J5X90_06440.

Compounds on the reference map, across all species
Pyruvate; Acetyl-CoA; 2-Oxobutanoate; L-Leucine; 3-Methyl-2-oxobutanoic acid; L-Valine; L-Threonine; 4-Methyl-2-oxopentanoate; L-Isoleucine; (S)-3-Methyl-2-oxopentanoic acid; 2-Methylmaleate; alpha-Isopropylmalate; (R)-2-Methylmalate; 2-Isopropylmaleate; 3-Hydroxy-3-methyl-2-oxobutanoic acid; (2S)-2-Isopropyl-3-oxosuccinate; (R)-2,3-Dihydroxy-3-methylbutanoate; (2R,3S)-3-Isopropylmalate; (S)-2-Aceto-2-hydroxybutanoate; (R)-2,3-Dihydroxy-3-methylpentanoate; (S)-2-Acetolactate; D-erythro-3-Methylmalate; (R)-3-Hydroxy-3-methyl-2-oxopentanoate

Name of this pathway: Valine, leucine and isoleucine biosynthesis - Pseudoalteromonas viridis
KEGG pathway pvb00290
Class: Metabolism > Amino acid metabolism

Modules complete in this genome
- Valine/isoleucine biosynthesis, pyruvate => valine / 2-oxobutanoate => isoleucine (M00019)
- Isoleucine biosynthesis, threonine => 2-oxobutanoate => isoleucine (M00570)
- Leucine biosynthesis, 2-oxoisovalerate => 2-oxoisocaproate (M00432)

Related pathways
- Glycine, serine and threonine metabolism; Valine, leucine and isoleucine degradation; Pyruvate metabolism
